Organism: Vanilla planifolia
Source: MapMan bin assignment (PLAZA 5.0)

Phosphatidate phosphatase (3):
HPP92_027217, HPP92_019807, HPP92_019808

Monogalactosyldiacylglycerol synthase (7):
HPP92_003854, HPP92_003855, HPP92_003862, HPP92_016986, HPP92_016999, HPP92_017439, HPP92_017462

Digalactosyldiacylglycerol synthase (2):
HPP92_004396 HPP92_019776

Galactosyltransferase (1):
HPP92_017258

Plastidial UDP-glucose pyrophosphorylase (3):
HPP92_007578, HPP92_007567, HPP92_007579

UDP-sulfoquinovose synthase (1):
HPP92_006663

UDP-sulfoquinovose:DAG sulfoquinovosyltransferase (2):
HPP92_012629, HPP92_019420

MapMan bin: Lipid metabolism > galactolipid and sulfolipid biosynthesis
Identifier: 5.3
Parent bin: Lipid metabolism
Child terms with annotated genes: Lipid metabolism > galactolipid and sulfolipid biosynthesis > phosphatidate phosphatase (3); Lipid metabolism > galactolipid and sulfolipid biosynthesis > monogalactosyldiacylglycerol synthase (MGD) (7); Lipid metabolism > galactolipid and sulfolipid biosynthesis > digalactosyldiacylglycerol synthase (DGD) (2); Lipid metabolism > galactolipid and sulfolipid biosynthesis > galactolipid galactosyltransferase (SFR2) (1); Lipid metabolism > galactolipid and sulfolipid biosynthesis > plastidial UDP-glucose pyrophosphorylase (3); Lipid metabolism > galactolipid and sulfolipid biosynthesis > UDP-sulfoquinovose synthase (1); Lipid metabolism > galactolipid and sulfolipid biosynthesis > UDP-sulfoquinovose:DAG sulfoquinovosyltransferase (2)
